A KEGG organism pathway
Organism: Capnocytophaga leadbetteri (Prokaryotes > Bacteria > Bacteroidota > Capnocytophaga)
The steps and any description are KEGG's general ones. This genome's genes are matched to them by orthology.

## Reaction sequence 1 (genes listed for only part of it)
(1) Acetyl-CoA + Oxaloacetate <=> Citrate. Citrate + CoA <=> Acetyl-CoA + H2O + Oxaloacetate (R00351, EC 2.3.3.1). Catalysed by citrate synthase: CGC53_09615.
(2) Citrate <=> cis-Aconitate. Citrate <=> cis-Aconitate + H2O (R01325, EC 4.2.1.3). Catalysed by aconitate hydratase A / 2-methylisocitrate dehydratase: CGC53_09605.
(3) cis-Aconitate <=> Isocitrate. Isocitrate <=> cis-Aconitate + H2O (R01900, EC 4.2.1.3). Catalysed by aconitate hydratase A / 2-methylisocitrate dehydratase: CGC53_09605.
(4) Isocitrate => Glyoxylate. Reaction R00479. No gene is listed for this step.
(5) Acetyl-CoA + Glyoxylate => (S)-Malate. Reaction R00472 or R00473 then R10612. No gene is listed for this step.
(6) (S)-Malate <=> Oxaloacetate. (S)-Malate + NAD+ <=> Oxaloacetate + NADH + H+ (R00342, EC 1.1.1.37). Catalysed by malate dehydrogenase: CGC53_02230.

## Further reactions
* (R)-Methylmalonyl-CoA <=> Succinyl-CoA (R00833, EC 5.4.99.2). Catalysed by methylmalonyl-CoA mutase: CGC53_10850.
* Glycine => L-Serine. 5,10-Methylenetetrahydrofolate + Glycine + H2O <=> Tetrahydrofolate + L-Serine (R00945, EC 2.1.2.1). Catalysed by glycine hydroxymethyltransferase: glyA (CGC53_02525).
* Hydroxypyruvate => D-Glycerate. D-Glycerate + NAD+ <=> Hydroxypyruvate + NADH + H+ (R01388, EC 1.1.1.29). Catalysed by glycerate dehydrogenase: CGC53_09205.
* Glycine => Ammonia. Glycine + Tetrahydrofolate + NAD+ <=> 5,10-Methylenetetrahydrofolate + Ammonia + CO2 + NADH + H+ (R01221, EC 1.4.1.27). Catalysed by dihydrolipoyl dehydrogenase: lpdA (CGC53_01995), lpdA (CGC53_10930); glycine cleavage system H protein: gcvH (CGC53_08835).
* Glycolate <=> Glyoxylate. Glycolate + NAD+ <=> Glyoxylate + NADH + H+ (R00717, EC 1.1.1.29). Catalysed by glycerate dehydrogenase: CGC53_09205.
* L-Glutamate => L-Glutamine. ATP + L-Glutamate + Ammonia <=> ADP + Orthophosphate + L-Glutamine (R00253, EC 6.3.1.2). Catalysed by glutamine synthetase: CGC53_05690.

This pathway is Glyoxylate and dicarboxylate metabolism - Capnocytophaga leadbetteri.
KEGG pathway clk00630
Class: Metabolism > Carbohydrate metabolism
